Organism: Cuniculiplasma divulgatum PM4 JCM 30641, genome GCF_900090055.1 (Thermoplasmatota); 2 of 8 orthologous groups of one pathway present.

- SNZ1, Pyridoxal 5'-phosphate synthase subunit PdxS (COG0214; EC 4.3.3.6): CPM_RS06910 (WP_021788839.1, 336 aa)
- SNZ2, Pyridoxal 5'-phosphate synthase subunit PdxT (glutamine amidotransferase) (COG0311; EC 4.3.3.6): CPM_RS09300 (WP_021789624.1, 207 aa)
Not found in this genome: PdxB (COG1052), dxs (COG1154), pdxA (COG1995), pdxJ (COG0854), pdxK (COG2240), pdxH (COG0259)

Pathway or system: Pyridoxal phosphate biosynthesis.
